Organism: Mus musculus
Source: Rat Genome Database disease ontology annotations
Evidence codes: ISO sequence orthology

Genes annotated directly (1):
- Gsr (glutathione reductase): ISO PMID:19107871

Disease: hemorrhagic cystitis
A cystitis that is characterized by dysuria, hematuria and hemorrhage located in the lower urinary tract.
Identifier: DOID:0050859
Parent terms: is a cystitis
